EMBL GEMs Aquiflexum balticum DSM 16537: Amino acids and related molecules
Organism: Aquiflexum balticum DSM 16537
14 reactions and 12 genes.
The model file names no subsystems; reactions are grouped by the subsystem or pathway that their identifiers have in BiGG, VMH, KEGG or MetaCyc, so a group may be only a fragment of its pathway.

reaction | equation | compartment | EC | gene rule | PMID
ARGN_1: Arginase | L-Arginine + H2O → Urea + L Ornithine | cytosol | 3.5.3.1 | WP_084123117.1 | -
OCBT_1: Ornithine carbamoyltransferase | Carbamoyl phosphate + L Ornithine ⇌ L-Citrulline + H+ + Phosphate | cytosol | 2.1.3.3 | WP_084121292.1 | -
ORNTA_1: Ornithine transaminase | 2-Oxoglutarate + L Ornithine → L-Glutamate + L-Glutamate 5-semialdehyde | cytosol | 2.6.1.13 | WP_084122491.1 | -
HSTPTr: Histidinol phosphate transaminase | L-Glutamate + 3-(Imidazol-4-yl)-2-oxopropyl phosphate → 2-Oxoglutarate + H+ + L-Histidinol phosphate | cytosol | 2.6.1.9 | WP_084120900.1 or WP_084121949.1 | -
DHAD3: Dihydroxy acid dehydratase  2 3 dihydroxy 3 methylpentanoate | (R)-2,3-Dihydroxy-3-methylpentanoate → H2O + R 2 Oxo 3 methylpentanoate | cytosol | - | WP_084120312.1 | -
ILEDHr: Isoleucine dehydrogenase | H2O + L-Isoleucine + NAD+ ⇌ H+ + NADH + Ammonium + R 2 Oxo 3 methylpentanoate | cytosol | 1.4.1.20, 1.4.1.9 | WP_084118634.1 | -
GGTAe2: Gamma glutamyltransferase | Reduced glutathione + H2O ⇌ Cys-Gly + L-Glutamate | extracellular space | 3.4.19, 3.4.19.13 | WP_084122040.1 | -
IG3PS_1: Imidazole glycerol 3 phosphate synthase | L-Glutamine + 5-[(5-phospho-1-deoxyribulos-1-ylamino)methylideneamino]-1-(5-phosphoribosyl)imidazole-4-carboxamide → 5-Amino-1-(5-Phospho-D-ribosyl)imidazole-4-carboxamide + D-erythro-1-(Imidazol-4-yl)glycerol 3-phosphate + L-Glutamate + 2 H+ | cytosol | 2.4.2.-, 4.1.3.-, 4.3.2. | WP_084122146.1 | -
IZPN_1: Imidazolonepropionase | H2O + 4-Imidazolone-5-propanoate → N-Formimidoyl-L-glutamate | cytosol | 3.5.2, 3.5.2.7 | WP_084120836.1 | -
MMSDHir: Methylmalonate semialdehyde dehydrogenase  acylating | CoA + NAD+ + S Methylmalonate semialdehyde → CO2 + NADH + Propanoyl-CoA | cytosol | - | - | -
SHSL3: O succinylhomoserine lyase  methanethiol | O-Succinyl-L-homoserine + Methanethiol → H+ + L-Methionine + Succinate | cytosol | 4.2.99.9 | - | -
METSR_S2: L methionine S oxide reductase  H2O2 | Hydrogen peroxide + L-Methionine → H2O + L Methionine S oxide | cytosol | - | WP_084123645.1 | -
METSR_S1: L methionine S oxide reductase  trdrd | Reduced thioredoxin + L Methionine S oxide → H2O + L-Methionine + Oxidized thioredoxin | cytosol | 1.8.4.13, 1.8.4.14 | WP_084123645.1 | -
TRPAS1: Tryptophanase  L cysteine | L-Cysteine + H2O → H+ + Hydrogen sulfide + Ammonium + Pyruvate | cytosol | 4.4.1.1, 4.4.1.28, 4.4.1.8 | WP_084120769.1 | -

Genes: WP_084123117.1, WP_084120312.1, WP_084122040.1, WP_084120900.1, WP_084121949.1, WP_084122146.1, WP_084118634.1, WP_084120836.1, WP_084123645.1, WP_084121292.1, WP_084122491.1, WP_084120769.1